Isopentenyl diphosphate biosynthesis via DXP pathway in Thermoanaerobacter pseudethanolicus ATCC 33223

Class: Isoprenoid biosynthesis. Proteins placed by automatic annotation (unreviewed entries).

Sub-pathway: isopentenyl diphosphate from 1-deoxy-D-xylulose 5-phosphate
Step 2 of 6: 2-C-methyl-D-erythritol 4-phosphate cytidylyltransferase (EC 2.7.7.60). Genes: ispD (Teth39_0346, B0KCH2)
  2-C-methyl-D-erythritol 4-phosphate + CTP + H(+) = 4-CDP-2-C-methyl-D-erythritol + diphosphate [RHEA:13429]
Step 4 of 6: 2-C-methyl-D-erythritol 2,4-cyclodiphosphate synthase (EC 4.6.1.12). Genes: ispF (Teth39_0348, B0KCH4)
  4-CDP-2-C-methyl-D-erythritol 2-phosphate = 2-C-methyl-D-erythritol 2,4-cyclic diphosphate + CMP [RHEA:23864]
Step 5 of 6: (E)-4-hydroxy-3-methylbut-2-enyl-diphosphate synthase (flavodoxin) (EC 1.17.7.3). Genes: ispG (Teth39_1216, B0K9Q7)
  (2E)-4-hydroxy-3-methylbut-2-enyl diphosphate + oxidized [flavodoxin] + H2O + 2 H(+) = 2-C-methyl-D-erythritol 2,4-cyclic diphosphate + reduced [flavodoxin] [RHEA:43604]
